A KEGG organism pathway
Organism: Nocardioides okcheonensis (Prokaryotes > Bacteria > Actinomycetota > Nocardioides)
Derived from the reference map by orthology, which does not show that the pathway is active here.

## Reactions
- 1-Hydroxymethylnaphthalene => 1-Naphthaldehyde. 1-Hydroxymethylnaphthalene + NAD+ <=> 1-Naphthaldehyde + NADH + H+ (R06917, EC 1.1.1.1). Catalysed by alcohol dehydrogenase, propanol-preferring: LN652_09565, LN652_13855.
- (2-Naphthyl)methanol => 2-Naphthaldehyde. (2-Naphthyl)methanol + NAD+ <=> 2-Naphthaldehyde + NADH + H+ (R06927, EC 1.1.1.1). Catalysed by alcohol dehydrogenase, propanol-preferring: LN652_09565, LN652_13855.

This pathway is Naphthalene degradation - Nocardioides okcheonensis.
KEGG pathway noq00626
Class: Metabolism > Xenobiotics biodegradation and metabolism
